Pathway: Purine metabolism - Ornithinimicrobium cryptoxanthini
KEGG pathway ocp00230
Organism: Ornithinimicrobium cryptoxanthini (Prokaryotes > Bacteria > Actinomycetota > Ornithinimicrobium)
Genes are placed on KEGG's reference pathway by orthology. The organism may not use every step.
Class: Metabolism > Nucleotide metabolism

[De novo purine biosynthesis, PRPP + glutamine => IMP (module M00048, complete in this genome)]
(1) 5-Phospho-alpha-D-ribose 1-diphosphate + L-Glutamine => 5-Phosphoribosylamine. 5-Phosphoribosylamine + Diphosphate + L-Glutamate <=> L-Glutamine + 5-Phospho-alpha-D-ribose 1-diphosphate + H2O (R01072, EC 2.4.2.14). Catalysed by amidophosphoribosyltransferase: purF (NF557_15400).
(2) 5-Phosphoribosylamine => 5'-Phosphoribosylglycinamide. ATP + 5-Phosphoribosylamine + Glycine <=> ADP + Orthophosphate + 5'-Phosphoribosylglycinamide (R04144, EC 6.3.4.13). Catalysed by phosphoribosylamine---glycine ligase: purD (NF557_01500).
(3) 5'-Phosphoribosylglycinamide => 5'-Phosphoribosyl-N-formylglycinamide. 10-Formyltetrahydrofolate + 5'-Phosphoribosylglycinamide <=> Tetrahydrofolate + 5'-Phosphoribosyl-N-formylglycinamide (R04325, EC 2.1.2.2). Catalysed by phosphoribosylglycinamide formyltransferase 1: purN (NF557_04560).
(4) 5'-Phosphoribosyl-N-formylglycinamide => 2-(Formamido)-N1-(5'-phosphoribosyl)acetamidine. ATP + 5'-Phosphoribosyl-N-formylglycinamide + L-Glutamine + H2O <=> ADP + Orthophosphate + 2-(Formamido)-N1-(5'-phosphoribosyl)acetamidine + L-Glutamate (R04463, EC 6.3.5.3). Catalysed by phosphoribosylformylglycinamidine synthase: purL (NF557_01490).
(5) 2-(Formamido)-N1-(5'-phosphoribosyl)acetamidine => Aminoimidazole ribotide. ATP + 2-(Formamido)-N1-(5'-phosphoribosyl)acetamidine <=> ADP + Orthophosphate + Aminoimidazole ribotide (R04208, EC 6.3.3.1). Catalysed by phosphoribosylformylglycinamidine cyclo-ligase: purM (NF557_15395).
(6) Aminoimidazole ribotide => 5-Carboxyamino-1-(5-phospho-D-ribosyl)imidazole. ATP + Aminoimidazole ribotide + HCO3- <=> ADP + Orthophosphate + 5-Carboxyamino-1-(5-phospho-D-ribosyl)imidazole (R07404, EC 6.3.4.18). Catalysed by 5-(carboxyamino)imidazole ribonucleotide synthase: NF557_04930.
(7) 5-Carboxyamino-1-(5-phospho-D-ribosyl)imidazole <=> 1-(5-Phospho-D-ribosyl)-5-amino-4-imidazolecarboxylate (R07405, EC 5.4.99.18). Catalysed by 5-(carboxyamino)imidazole ribonucleotide mutase: purE (NF557_04935).
(8) 1-(5-Phospho-D-ribosyl)-5-amino-4-imidazolecarboxylate <=> 1-(5'-Phosphoribosyl)-5-amino-4-(N-succinocarboxamide)-imidazole. ATP + 1-(5-Phospho-D-ribosyl)-5-amino-4-imidazolecarboxylate + L-Aspartate <=> ADP + Orthophosphate + 1-(5'-Phosphoribosyl)-5-amino-4-(N-succinocarboxamide)-imidazole (R04591, EC 6.3.2.6). Catalysed by phosphoribosylaminoimidazole-succinocarboxamide synthase: NF557_01495.
(9) 1-(5'-Phosphoribosyl)-5-amino-4-(N-succinocarboxamide)-imidazole <=> 1-(5'-Phosphoribosyl)-5-amino-4-imidazolecarboxamide. 1-(5'-Phosphoribosyl)-5-amino-4-(N-succinocarboxamide)-imidazole <=> Fumarate + 1-(5'-Phosphoribosyl)-5-amino-4-imidazolecarboxamide (R04559, EC 4.3.2.2). Catalysed by adenylosuccinate lyase: purB (NF557_00755).
(10) 1-(5'-Phosphoribosyl)-5-amino-4-imidazolecarboxamide => 1-(5'-Phosphoribosyl)-5-formamido-4-imidazolecarboxamide. 10-Formyltetrahydrofolate + 1-(5'-Phosphoribosyl)-5-amino-4-imidazolecarboxamide <=> Tetrahydrofolate + 1-(5'-Phosphoribosyl)-5-formamido-4-imidazolecarboxamide (R04560, EC 2.1.2.3). Catalysed by phosphoribosylaminoimidazolecarboxamide formyltransferase / IMP cyclohydrolase: purH (NF557_04565).
(11) 1-(5'-Phosphoribosyl)-5-formamido-4-imidazolecarboxamide <=> IMP. IMP + H2O <=> 1-(5'-Phosphoribosyl)-5-formamido-4-imidazolecarboxamide (R01127, EC 3.5.4.10). Catalysed by phosphoribosylaminoimidazolecarboxamide formyltransferase / IMP cyclohydrolase: purH.

[Adenine ribonucleotide degradation, AMP => Urate (module M00958, complete in this genome)]
(1) AMP => IMP. Reaction R00181. No gene is listed for this step.
(2) IMP => Inosine. IMP + H2O <=> Inosine + Orthophosphate (R01126, EC 3.1.3.5). Catalysed by 5'-nucleotidase: NF557_00300; 5'-nucleotidase: NF557_15795; 5'/3'-nucleotidase: NF557_11330.
(3) From the substrate of step 1: AMP => Adenosine. AMP + H2O <=> Adenosine + Orthophosphate (R00183, EC 3.1.3.5). Catalysed by 5'-nucleotidase: NF557_00300; 5'-nucleotidase: NF557_15795; 5'/3'-nucleotidase: NF557_11330.
(4) Adenosine => Inosine. Adenosine + H2O <=> Inosine + Ammonia (R01560, EC 3.5.4.4). Catalysed by adenosine deaminase: NF557_03410, NF557_04725; purine-nucleoside/S-methyl-5'-thioadenosine phosphorylase / adenosine deaminase: NF557_06065.
(5) Inosine <=> Hypoxanthine. Inosine + Orthophosphate <=> Hypoxanthine + alpha-D-Ribose 1-phosphate (R01863, EC 2.4.2.1). Catalysed by purine-nucleoside phosphorylase: NF557_04790; purine-nucleoside phosphorylase: deoD (NF557_00745); purine-nucleoside/S-methyl-5'-thioadenosine phosphorylase / adenosine deaminase: NF557_06065.
(6) Hypoxanthine => Xanthine. Hypoxanthine + NAD+ + H2O <=> Xanthine + NADH + H+ (R01768, EC 1.17.1.4). Catalysed by xanthine dehydrogenase small subunit: NF557_04060; xanthine dehydrogenase large subunit: xdhB (NF557_04065).
(7) Xanthine => Urate. Xanthine + NAD+ + H2O <=> Urate + NADH + H+ (R02103, EC 1.17.1.4). Catalysed by xanthine dehydrogenase small subunit: NF557_04060; xanthine dehydrogenase large subunit: xdhB.

[Guanine ribonucleotide biosynthesis, IMP => GDP,GTP (module M00050, complete in this genome)]
(1) IMP => Xanthosine 5'-phosphate. IMP + NAD+ + H2O <=> Xanthosine 5'-phosphate + NADH + H+ (R01130, EC 1.1.1.205). Catalysed by IMP dehydrogenase: guaB (NF557_04435), NF557_04445.
(2) Xanthosine 5'-phosphate => GMP. ATP + Xanthosine 5'-phosphate + Ammonia <=> AMP + Diphosphate + GMP (R01230, EC 6.3.5.2). Catalysed by GMP synthase (glutamine-hydrolysing): guaA (NF557_04465). Alternatively: ATP + Xanthosine 5'-phosphate + L-Glutamine + H2O <=> AMP + Diphosphate + GMP + L-Glutamate (R01231, EC 6.3.5.2). Catalysed by GMP synthase (glutamine-hydrolysing): guaA.
(3) GMP <=> GDP. ATP + GMP <=> ADP + GDP (R00332, EC 2.7.4.8). Catalysed by guanylate kinase: gmk (NF557_09895).
(4) GDP <=> GTP. ATP + GDP <=> ADP + GTP (R00330, EC 2.7.4.6). Catalysed by nucleoside-diphosphate kinase: ndk (NF557_12455).

[Adenine ribonucleotide biosynthesis, IMP => ADP,ATP (module M00049, complete in this genome)]
(1) IMP => N6-(1,2-Dicarboxyethyl)-AMP. GTP + IMP + L-Aspartate <=> GDP + Orthophosphate + N6-(1,2-Dicarboxyethyl)-AMP (R01135, EC 6.3.4.4). Catalysed by adenylosuccinate synthase: NF557_01435.
(2) N6-(1,2-Dicarboxyethyl)-AMP => AMP. N6-(1,2-Dicarboxyethyl)-AMP <=> Fumarate + AMP (R01083, EC 4.3.2.2). Catalysed by adenylosuccinate lyase: purB.
(3) AMP <=> ADP. ATP + AMP <=> 2 ADP (R00127, EC 2.7.4.3). Catalysed by adenylate kinase: NF557_03700.
(4) ADP <=> ATP. ATP + NDP <=> ADP + Nucleoside triphosphate (R00331, EC 2.7.4.6). Catalysed by nucleoside-diphosphate kinase: ndk.

[Guanine ribonucleotide degradation, GMP => Urate (module M00959, complete in this genome)]
(1) GMP => Guanosine. GMP + H2O <=> Guanosine + Orthophosphate (R01227, EC 3.1.3.5). Catalysed by 5'-nucleotidase: NF557_00300; 5'-nucleotidase: NF557_15795; 5'/3'-nucleotidase: NF557_11330.
(2) Guanosine <=> Guanine. Guanosine + Orthophosphate <=> Guanine + alpha-D-Ribose 1-phosphate (R02147, EC 2.4.2.1). Catalysed by purine-nucleoside phosphorylase: NF557_04790; purine-nucleoside phosphorylase: deoD; purine-nucleoside/S-methyl-5'-thioadenosine phosphorylase / adenosine deaminase: NF557_06065.
(3) Guanine => Xanthine. Guanine + H2O <=> Xanthine + Ammonia (R01676, EC 3.5.4.3). Catalysed by guanine deaminase: NF557_16830.
(4) Xanthine => Urate. Reaction R02103 (NF557_04060, xdhB), as in step 7 of module M00958.

[Purine degradation, xanthine => urea (module M00546, partly present)]
(1) Xanthine => Urate. Reaction R02103 (NF557_04060, xdhB), as in step 7 of module M00958.
(2) Urate => 5-Hydroxyisourate. Urate + Oxygen + H2O <=> 5-Hydroxyisourate + Hydrogen peroxide (R02106, EC 1.7.3.3). Catalysed by urate oxidase: pucL (NF557_05505).
(3) 5-Hydroxyisourate => 5-Hydroxy-2-oxo-4-ureido-2,5-dihydro-1H-imidazole-5-carboxylate. 5-Hydroxyisourate + H2O <=> 5-Hydroxy-2-oxo-4-ureido-2,5-dihydro-1H-imidazole-5-carboxylate (R06601, EC 3.5.2.17). Catalysed by 5-hydroxyisourate hydrolase: uraH (NF557_05500).
(4) 5-Hydroxy-2-oxo-4-ureido-2,5-dihydro-1H-imidazole-5-carboxylate => (S)-Allantoin. 5-Hydroxy-2-oxo-4-ureido-2,5-dihydro-1H-imidazole-5-carboxylate <=> (S)-Allantoin + CO2 (R06604, EC 4.1.1.97). Catalysed by 2-oxo-4-hydroxy-4-carboxy-5-ureidoimidazoline decarboxylase: uraD (NF557_05495).
(5) (S)-Allantoin <=> Allantoate. (S)-Allantoin + H2O <=> Allantoate (R02425, EC 3.5.2.5). Catalysed by allantoinase: allB (NF557_05515).
(6) Allantoate <=> Urea. Reaction R02422. No gene is listed for this step.

[Deoxyribonucleotide biosynthesis, ADP/GDP/CDP/UDP => dATP/dGTP/dCTP/dUTP (module M00053, partly present)]
(1) ADP => dADP. dADP + Thioredoxin disulfide + H2O <=> Thioredoxin + ADP (R02017, EC 1.17.4.1). Catalysed by ribonucleoside-diphosphate reductase alpha chain: NF557_05305.
(2) dADP <=> dATP. ATP + dADP <=> ADP + dATP (R01137, EC 2.7.4.6). Catalysed by nucleoside-diphosphate kinase: ndk.
(3) New starting compound: GDP => dGDP. dGDP + Thioredoxin disulfide + H2O <=> GDP + Thioredoxin (R02019, EC 1.17.4.1). Catalysed by ribonucleoside-diphosphate reductase alpha chain: NF557_05305.
(4) dGDP <=> dGTP. ATP + dGDP <=> ADP + dGTP (R01857, EC 2.7.4.6). Catalysed by nucleoside-diphosphate kinase: ndk.
(5) New starting compound: CDP => dCDP. dCDP + Thioredoxin disulfide + H2O <=> Thioredoxin + CDP (R02024, EC 1.17.4.1). Catalysed by ribonucleoside-diphosphate reductase alpha chain: NF557_05305.
(6) dCDP => dCTP. ATP + dCDP <=> ADP + dCTP (R02326, EC 2.7.4.6). Catalysed by nucleoside-diphosphate kinase: ndk.
(7) New starting compound: UDP => dUDP. dUDP + Thioredoxin disulfide + H2O <=> Thioredoxin + UDP (R02018, EC 1.17.4.1). Catalysed by ribonucleoside-diphosphate reductase alpha chain: NF557_05305.
(8) dUDP => dUTP. ATP + dUDP <=> ADP + dUTP (R02331, EC 2.7.4.6). Catalysed by nucleoside-diphosphate kinase: ndk.

[Further reactions]
- D-Ribose 5-phosphate => 5-Phospho-alpha-D-ribose 1-diphosphate. ATP + D-Ribose 5-phosphate <=> AMP + 5-Phospho-alpha-D-ribose 1-diphosphate (R01049, EC 2.7.6.1). Catalysed by ribose-phosphate pyrophosphokinase: NF557_14465.
- 1-(5'-Phosphoribosyl)-5-amino-4-imidazolecarboxamide <=> 5-Amino-4-imidazolecarboxyamide. 1-(5'-Phosphoribosyl)-5-amino-4-imidazolecarboxamide + Diphosphate <=> 5-Amino-4-imidazolecarboxyamide + 5-Phospho-alpha-D-ribose 1-diphosphate (R04378, EC 2.4.2.7). Catalysed by adenine phosphoribosyltransferase: NF557_08310.
- Hypoxanthine => IMP. IMP + Diphosphate <=> Hypoxanthine + 5-Phospho-alpha-D-ribose 1-diphosphate (R01132, EC 2.4.2.8). Catalysed by hypoxanthine phosphoribosyltransferase: hpt (NF557_01940).
- Adenine <=> Deoxyadenosine. Deoxyadenosine + Orthophosphate <=> Adenine + 2-Deoxy-D-ribose 1-phosphate (R02557, EC 2.4.2.1). Catalysed by purine-nucleoside phosphorylase: NF557_04790; purine-nucleoside phosphorylase: deoD.
- dAMP <=> dADP. ATP + dAMP <=> ADP + dADP (R01547, EC 2.7.4.3). Catalysed by adenylate kinase: NF557_03700.
- dAMP <=> Deoxyadenosine. dAMP + H2O <=> Deoxyadenosine + Orthophosphate (R02088, EC 3.1.3.5). Catalysed by 5'-nucleotidase: NF557_00300; 5'-nucleotidase: NF557_15795; 5'/3'-nucleotidase: NF557_11330.
- Deoxyadenosine => Deoxyinosine. Deoxyadenosine + H2O <=> Deoxyinosine + Ammonia (R02556, EC 3.5.4.4). Catalysed by adenosine deaminase: NF557_03410, NF557_04725.
- Deoxyinosine <=> Hypoxanthine. Deoxyinosine + Orthophosphate <=> Hypoxanthine + 2-Deoxy-D-ribose 1-phosphate (R02748, EC 2.4.2.1). Catalysed by purine-nucleoside phosphorylase: NF557_04790; purine-nucleoside phosphorylase: deoD.
- AMP <=> Adenine. AMP + Diphosphate <=> Adenine + 5-Phospho-alpha-D-ribose 1-diphosphate (R00190, EC 2.4.2.7). Catalysed by adenine phosphoribosyltransferase: NF557_08310.
- Inosine => Hypoxanthine. Inosine + H2O <=> Hypoxanthine + D-Ribose (R01770, EC 3.2.2.2). Catalysed by inosine/uridine nucleosidase: NF557_13055.
- Adenosine <=> AMP. ATP + Adenosine <=> ADP + AMP (R00185, EC 2.7.1.20). Catalysed by adenosine kinase: NF557_06430.
- Adenosine <=> Adenine. Adenosine + Orthophosphate <=> Adenine + alpha-D-Ribose 1-phosphate (R01561, EC 2.4.2.1). Catalysed by purine-nucleoside phosphorylase: NF557_04790; purine-nucleoside phosphorylase: deoD; purine-nucleoside/S-methyl-5'-thioadenosine phosphorylase / adenosine deaminase: NF557_06065.
- Xanthine => Xanthosine 5'-phosphate. Xanthosine 5'-phosphate + Diphosphate <=> Xanthine + 5-Phospho-alpha-D-ribose 1-diphosphate (R02142, EC 2.4.2.8). Catalysed by hypoxanthine phosphoribosyltransferase: hpt.
- Xanthosine 5'-phosphate => Xanthosine. Xanthosine 5'-phosphate + H2O <=> Xanthosine + Orthophosphate (R02719, EC 3.1.3.5). Catalysed by 5'-nucleotidase: NF557_00300; 5'-nucleotidase: NF557_15795; 5'/3'-nucleotidase: NF557_11330.
- Xanthosine <=> Xanthine. Xanthosine + Orthophosphate <=> Xanthine + alpha-D-Ribose 1-phosphate (R02297, EC 2.4.2.1). Catalysed by purine-nucleoside phosphorylase: NF557_04790; purine-nucleoside phosphorylase: deoD.
- (S)-Ureidoglycine => (S)-Ureidoglycolate. (S)-Ureidoglycine + H2O <=> (S)-Ureidoglycolate + Ammonia (R05554, EC 3.5.3.26). Catalysed by (S)-ureidoglycine aminohydrolase: NF557_05520.
- Carbamoyl phosphate => HCO3- + Ammonia. ATP + Ammonia + HCO3- <=> ADP + Carbamoyl phosphate + H2O (R00150, EC 2.7.2.2). Catalysed by carbamate kinase: NF557_16580.
- ADP => P1,P4-Bis(5'-adenosyl)tetraphosphate. ADP + ATP <=> Orthophosphate + P1,P4-Bis(5'-adenosyl)tetraphosphate (R00126, EC 2.7.7.53). Catalysed by ATP adenylyltransferase: NF557_08225.
- GMP => IMP. IMP + Ammonia + NADP+ <=> GMP + NADPH + H+ (R01134, EC 1.7.1.7). Catalysed by GMP reductase: NF557_10275.
- Guanine => GMP. GMP + Diphosphate <=> Guanine + 5-Phospho-alpha-D-ribose 1-diphosphate (R01229, EC 2.4.2.8). Catalysed by hypoxanthine phosphoribosyltransferase: hpt.
- dGTP => dGMP. dGTP + H2O <=> dGMP + Diphosphate (R01855, EC 3.6.1.-). Catalysed by XTP/dITP diphosphohydrolase: rdgB (NF557_13000).
- dGMP <=> Deoxyguanosine. dGMP + H2O <=> Deoxyguanosine + Orthophosphate (R01968, EC 3.1.3.5). Catalysed by 5'-nucleotidase: NF557_00300; 5'-nucleotidase: NF557_15795; 5'/3'-nucleotidase: NF557_11330.
- dGMP <=> dGDP. ATP + dGMP <=> ADP + dGDP (R02090, EC 2.7.4.8). Catalysed by guanylate kinase: gmk.
- N6-Succino-2-amino-2'-deoxyadenylate => dZMP. N6-Succino-2-amino-2'-deoxyadenylate <=> dZMP + Fumarate (R12851, EC 4.3.2.2). Catalysed by adenylosuccinate lyase: purB.
- dZMP => dZDP. dZMP + ATP <=> dZDP + ADP (R12852, EC 2.7.4.8). Catalysed by guanylate kinase: gmk.
- dZDP => dZTP. dZDP + ATP <=> dZTP + ADP (R12853, EC 2.7.4.6). Catalysed by nucleoside-diphosphate kinase: ndk.
- Deoxyguanosine <=> Guanine. Deoxyguanosine + Orthophosphate <=> Guanine + 2-Deoxy-D-ribose 1-phosphate (R01969, EC 2.4.2.1). Catalysed by purine-nucleoside phosphorylase: NF557_04790; purine-nucleoside phosphorylase: deoD.
- dGTP => Deoxyguanosine. dGTP + H2O <=> Deoxyguanosine + Triphosphate (R01856, EC 3.1.5.1). Catalysed by dGTPase: NF557_10470.
- GTP => Guanosine 3'-diphosphate 5'-triphosphate. ATP + GTP <=> AMP + Guanosine 3'-diphosphate 5'-triphosphate (R00429, EC 2.7.6.5). Catalysed by GTP diphosphokinase / guanosine-3',5'-bis(diphosphate) 3'-diphosphatase: NF557_08315; GTP pyrophosphokinase: NF557_06785.
- Guanosine 3'-diphosphate 5'-triphosphate <=> Guanosine 3',5'-bis(diphosphate). Guanosine 3'-diphosphate 5'-triphosphate + H2O <=> Guanosine 3',5'-bis(diphosphate) + Orthophosphate (R03409, EC 3.6.1.11, 3.6.1.40). Catalysed by exopolyphosphatase / guanosine-5'-triphosphate,3'-diphosphate pyrophosphatase: NF557_02065, NF557_14355.
- Guanosine 3',5'-bis(diphosphate) <=> GDP. Guanosine 3',5'-bis(diphosphate) + H2O <=> GDP + Diphosphate (R00336, EC 3.1.7.2). Catalysed by GTP diphosphokinase / guanosine-3',5'-bis(diphosphate) 3'-diphosphatase: NF557_08315.
- IDP <=> ITP. ATP + IDP <=> ADP + ITP (R00722, EC 2.7.4.6). Catalysed by nucleoside-diphosphate kinase: ndk.
- ITP => IMP. ITP + H2O <=> IMP + Diphosphate (R00720, EC 3.6.1.66). Catalysed by XTP/dITP diphosphohydrolase: rdgB.
- alpha-D-Ribose 1-phosphate <=> D-Ribose 5-phosphate (R01057, EC 5.4.2.2). Catalysed by phosphoglucomutase: pgm (NF557_13495).
- XTP => Xanthosine 5'-phosphate. XTP + H2O <=> Xanthosine 5'-phosphate + Diphosphate (R02720, EC 3.6.1.66). Catalysed by XTP/dITP diphosphohydrolase: rdgB.
- dIDP <=> dITP. ATP + dIDP <=> ADP + dITP (R03530, EC 2.7.4.6). Catalysed by nucleoside-diphosphate kinase: ndk.
- dITP => 2'-Deoxyinosine 5'-phosphate. dITP + H2O <=> 2'-Deoxyinosine 5'-phosphate + Diphosphate (R03531, EC 3.6.1.66). Catalysed by XTP/dITP diphosphohydrolase: rdgB.
- 3'-AMP => Adenosine. 3'-AMP + H2O <=> Adenosine + Orthophosphate (R01562, EC 3.1.3.6). Catalysed by 5'/3'-nucleotidase: NF557_11330.
- Guanosine 3'-phosphate => Guanosine. Guanosine 3'-phosphate + H2O <=> Guanosine + Orthophosphate (R02148, EC 3.1.3.6). Catalysed by 5'/3'-nucleotidase: NF557_11330.
- Adenylyl sulfate => P1,P4-Bis(5'-adenosyl)tetraphosphate. Adenylyl sulfate + ATP <=> Sulfate + P1,P4-Bis(5'-adenosyl)tetraphosphate (R01618, EC 2.7.7.53). Catalysed by ATP adenylyltransferase: NF557_08225.

[Modules complete in this genome]
- De novo purine biosynthesis, PRPP + glutamine => IMP (M00048)
- Adenine ribonucleotide biosynthesis, IMP => ADP,ATP (M00049)
- Guanine ribonucleotide biosynthesis, IMP => GDP,GTP (M00050)
- PRPP biosynthesis, ribose-5P => PRPP (M00005)
- Guanine ribonucleotide degradation, GMP => Urate (M00959)
- Adenine ribonucleotide degradation, AMP => Urate (M00958)
